Malonyl-CoA biosynthesis in Podospora anserina S mat+

Class: Lipid metabolism. Proteins placed by automatic annotation (unreviewed entries).

Sub-pathway: malonyl-CoA from acetyl-CoA
Step 1 of 1: biotin carboxylase (EC 6.3.4.14); acetyl-CoA carboxylase (EC 6.4.1.2). Genes: B2AV83
  N(6)-biotinyl-L-lysyl-[protein] + hydrogencarbonate + ATP = N(6)-carboxybiotinyl-L-lysyl-[protein] + ADP + phosphate + H(+) [RHEA:13501]
  hydrogencarbonate + acetyl-CoA + ATP = malonyl-CoA + ADP + phosphate + H(+) [RHEA:11308]
